EMBL GEMs Corynebacterium lactis RW2 5: Pyruvate metabolism
Organism: Corynebacterium lactis RW2 5
9 reactions and 7 genes.
The model file names no subsystems; reactions are grouped by the subsystem or pathway that their identifiers have in BiGG, VMH, KEGG or MetaCyc, so a group may be only a fragment of its pathway.

reaction | equation | compartment | EC | gene rule | PMID
Acetate kinase | Acetate + ATP <=> Acetyl phosphate + ADP | cytosol | 2.7.2.15 | WP_053412929.1 or WP_053412938.1 | -
Phosphotransacetylase | Acetyl-CoA + Phosphate <=> Acetyl phosphate + CoA | cytosol | 2.3.1.8 | WP_053412930.1 | -
Aldose reductase (acetol) | Acetol + H+ + NADPH => (S)-Propane-1,2-diol + NADP+ | cytosol | - | - | -
(S)-Malate:(acceptor) oxidoreductase | FAD + L-Malate => FADH2 + Oxaloacetate | cytosol | 1.1.5.4 | WP_053411992.1 | -
Oxaloacetate decarboxylase | H+ + Oxaloacetate => CO2 + Pyruvate | cytosol | 4.1.1.3 | WP_053412383.1 | -
Oxaloacetate decarboxylase sodium pump | H+ [cytosol] + 2 Sodium [cytosol] + Oxaloacetate [cytosol] => CO2 [cytosol] + Pyruvate [cytosol] + 2 Sodium [periplasm] | several | - | - | -
Succinyl-CoA:acetate CoA transferase | Acetate + Succinyl-CoA <=> Acetyl-CoA + Succinate | cytosol | 2.8.3.18 | WP_053411920.1 | -
Alcohol dehydrogenase  reverse rxn  acetaldehyde   ethanol | Acetaldehyde + H+ + NADH => Ethanol + NAD+ | cytosol | 1.1.1.71 | WP_053412989.1 | -
Alcohol dehydrogenase (ethanol) | Ethanol + NAD+ <=> Acetaldehyde + H+ + NADH | cytosol | 1.1.1.71 | WP_053412989.1 | -

Genes: WP_053412929.1, WP_053412938.1, WP_053412989.1, WP_053411992.1, WP_053412383.1, WP_053412930.1, WP_053411920.1